L-arginine degradation via ADI pathway in Siccibacter turicensis

Class: Amino-acid degradation. Proteins placed by automatic annotation (unreviewed entries).

Sub-pathway: carbamoyl phosphate from L-arginine
Step 1 of 2: arginine deiminase (EC 3.5.3.6). Genes: arcA (C7G83_06025, A0A2P8VMW5)
  L-arginine + H2O = L-citrulline + NH4(+) [RHEA:19597]
